Acetyl-CoA biosynthesis in Desulfuromusa kysingii

Class: Metabolic intermediate biosynthesis. Proteins placed by automatic annotation (unreviewed entries).

Sub-pathway: acetyl-CoA from acetate
Step 1 of 2: acetate kinase (EC 2.7.2.1). Genes: ackA (SAMN05660420_00617, A0A1H3WE31)
  acetate + ATP = acetyl phosphate + ADP [RHEA:11352]
